Fanconi anemia pathway - Malus domestica (apple)
KEGG pathway mdm03460
Organism: Malus domestica (apple) (Eukaryotes > Plants > Eudicots > Rose family)
Derived from the reference map by orthology, which does not show that the pathway is active here.
Class: Genetic Information Processing > Replication and repair

## Interactions and regulation (reference wiring, genes placed by orthology)
  103422174 [ATR] phosphorylates 103402205 [FANCM] and 103452886 [FANCI].
  103402205 [FANCM] binds 103437647 [STRA13].
  114821015 [TELO2] activates 103422174 [ATR].
  The complex of 103402205 [FANCM] + 103405608 [FANCL]/114821366 [FANCL] + 103400552 [UBE2T]/103421225 [UBE2T]/103443334 [UBE2T] + 103437647 [STRA13] ubiquitinates 103452886 [FANCI] and 103443083 [FANCD2].
  103443083 [FANCD2] activates 103427770 [BRCA2] and 103444119 [FAN1].
  103427770 [BRCA2] activates 103400890 [RAD51].
  103444119 [FAN1] activates the complex of 103430252 [MLH1] + 103449151 [PMS2].
  The complex of 103409640 [RMI1] + 103430021 [RMI2] binds 103402205 [FANCM] and 103418083 [RFA1]/103436779 [RFA1]/103424257 [RPA3].
  114822098 [BRIP1] binds 103427770 [BRCA2].
  114822098 [BRIP1] activates the complex of 103430252 [MLH1] + 103449151 [PMS2].
  103427770 [BRCA2] activates 114826039 [RAD51L2].

## Genes
  103451319: DNA polymerase zeta [K02350; EC 2.7.7.7]
  103445989: DNA polymerase eta [K03509; EC 2.7.7.7]
  103436119: DNA polymerase kappa [K03511; EC 2.7.7.7]
  103401299: DNA repair protein REV1 [K03515; EC 2.7.7.-]
  103400890: DNA repair protein RAD51 homolog [K04482]
  103422174: serine\/threonine-protein kinase ATR [K06640; EC 2.7.11.1]
  103418083: replication protein A 70 kDa DNA-binding subunit A-like [K07466]
  103436779: replication protein A 70 kDa DNA-binding subunit E [K07466]
  103430252: DNA mismatch repair protein MLH1 [K08734]
  103427770: protein BREAST CANCER SUSCEPTIBILITY 2 homolog B-like [K08775]
  103405608: E3 ubiquitin-protein ligase FANCL isoform X1 [K10606; EC 2.3.2.27]
  114821366: E3 ubiquitin-protein ligase FANCL-like [K10606; EC 2.3.2.27]
  103424257: replication protein A 14 kDa subunit B isoform X1 [K10740]
  103428186: DNA excision repair protein ERCC-4 [K10848; EC 3.1.-.-]
  103427694: DNA excision repair protein ERCC-1 [K10849]
  103449151: DNA mismatch repair protein PMS2 [K10858]
  114826039: DNA repair protein RAD51 homolog 3-like isoform X1 [K10870]
  103443083: fanconi anemia group D2 protein [K10891]
  103452886: fanconi anemia group I protein [K10895]
  103402205: fanconi anemia group M protein [K10896]
  103409640: RecQ-mediated genome instability protein 1 [K10990]
  114821015: telomere length regulation protein [K11137]
  103400552: uncharacterized protein LOC103400552 [K13960; EC 2.3.2.23]
  103421225: probable ubiquitin-conjugating enzyme E2 37 [K13960; EC 2.3.2.23]
  103443334: probable ubiquitin-conjugating enzyme E2 37 [K13960; EC 2.3.2.23]
  103437647: centromere protein X [K15360]
  114822098: fanconi anemia group J protein [K15362; EC 5.6.2.3]
  103444119: fanconi-associated nuclease 1 [K15363; EC 3.1.21.-, 3.1.4.1]
  103430021: RecQ-mediated genome instability protein 2 [K15365]
